# Toll-like receptor signaling pathway - Magallana gigas (Pacific oyster)
KEGG pathway crg04620
Organism: Magallana gigas (Pacific oyster) (Eukaryotes > Animals > other Protostomes > Mollusks)
Genes are placed on KEGG's reference pathway by orthology. The organism may not use every step.
Class: Organismal Systems > Immune system

Specific families of pattern recognition receptors are responsible for detecting microbial pathogens and generating innate immune responses. Toll-like receptors (TLRs) are membrane-bound receptors identified as homologs of Toll in Drosophila. Mammalian TLRs are expressed on innate immune cells, such as macrophages and dendritic cells, and respond to the membrane components of Gram-positive or Gram-negative bacteria. Pathogen recognition by TLRs provokes rapid activation of innate immunity by inducing production of proinflammatory cytokines and upregulation of costimulatory molecules. TLR signaling pathways are separated into two groups: a MyD88-dependent pathway that leads to the production of proinflammatory cytokines with quick activation of NF-{kappa}B and MAPK, and a MyD88-independent pathway associated with the induction of IFN-beta and IFN-inducible genes, and maturation of dendritic cells with slow activation of NF-{kappa}B and MAPK.

Interactions and regulation (reference wiring, genes placed by orthology):
- 117692251 [TLR2] activates 105317564 [RAC1] group (105317564 [RAC1], 105317565 [RAC1], 105321031 [RAC1], 105322710 [RAC1], 105328475 [RAC1], 105328476 [RAC1], 105328483 [RAC1], 105333108 [RAC1], 105344224 [RAC1], 117684397 [RAC1], 117689129 [RAC1], 117689131 [RAC1]) and 105323406 [MYD88]/105347306 [MYD88].
- 105317564 [RAC1] group activates 105320169 [PIK3CA_B_D]/105346575 [PIK3CA_B_D]/105321629 [PIK3R1_2_3].
- 105320169 [PIK3CA_B_D]/105346575 [PIK3CA_B_D]/105321629 [PIK3R1_2_3] indirectly activates 105336892 [AKT]/117689388 [AKT].
- 105336892 [AKT]/117689388 [AKT] indirectly activates 105325572 [NFKB1]/105319044 [RELA].
- 105340210 [TLR6] binds 117692251 [TLR2].
- 105323406 [MYD88]/105347306 [MYD88] activates 105323317 [FADD] and the complex of 105339419 [IRAK1] + 105329202 [IRAK4].
- 105323317 [FADD] activates 105318843 [CASP8] group (105318843 [CASP8], 105332613 [CASP8], 105340890 [CASP8], 105346084 [CASP8], 117691806 [CASP8], 117691813 [CASP8]).
- The complex of 105339419 [IRAK1] + 105329202 [IRAK4] activates 105346921 [TRAF6]/105348659 [TRAF6].
- 105346921 [TRAF6]/105348659 [TRAF6] activates 105332318 [MAP3K7].
- 105332318 [MAP3K7] activates 105325568 [MAP2K6] and 105345787 [MAP2K4]/105339236 [MAP2K7] by phosphorylation.
- 105345787 [MAP2K4]/105339236 [MAP2K7] phosphorylates 105338795 [JNK].
- 105338795 [JNK] phosphorylates 105337016 [FOS]/105349020 [FOS]/105341654 [JUN].
- 105325568 [MAP2K6] phosphorylates 105347124 [P38].
- 105347124 [P38] activates 105337016 [FOS]/105349020 [FOS]/105341654 [JUN].
- 105323406 [MYD88]/105347306 [MYD88] activates 105346921 [TRAF6]/105348659 [TRAF6].
- 105348086 [MAP3K7IP1] binds 105343186 [MAP3K7IP2] and 105332318 [MAP3K7].
- 105343370 [IKBKA]/105343371 [IKBKA] activates 105325572 [NFKB1].
- 105319273 [NFKBIA]/105319824 [NFKBIA] inhibits 105325572 [NFKB1]/105319044 [RELA].
- 105324673 [TLR4] group (105324673 [TLR4], 105324721 [TLR4], 105336099 [TLR4], 117681451 [TLR4], 117681463 [TLR4], 117683974 [TLR4]) activates 105323406 [MYD88]/105347306 [MYD88].
- 105346921 [TRAF6]/105348659 [TRAF6] activates 105332318 [MAP3K7].
- 105339480 [MAP2K1] phosphorylates 105334418 [ERK].
- 105334418 [ERK] activates 105337016 [FOS]/105349020 [FOS]/105341654 [JUN].
- 105323406 [MYD88]/105347306 [MYD88] activates 105339419 [IRAK1].
- 105329202 [IRAK4] binds 105346921 [TRAF6]/105348659 [TRAF6].
- 105329202 [IRAK4] activates 105339419 [IRAK1] by phosphorylation.

Genes:
- 105320169: phosphatidylinositol 4,5-bisphosphate 3-kinase catalytic subunit delta isoform [K00922; EC 2.7.1.153]
- 105346575: phosphatidylinositol 4,5-bisphosphate 3-kinase catalytic subunit alpha isoform-like isoform X1 [K00922; EC 2.7.1.153]
- 105345948: cathepsin L1-like isoform X1 [K01371; EC 3.4.22.38]
- 105323317: FAS-associated death domain protein [K02373]
- 105325572: nuclear factor NF-kappa-B p105 subunit isoform X2 [K02580]
- 105321629: phosphatidylinositol 3-kinase regulatory subunit alpha isoform X1 [K02649]
- 105346921: TNF receptor-associated factor 6-B [K03175; EC 2.3.2.27]
- 105348659: TNF receptor-associated factor 6 isoform X1 [K03175; EC 2.3.2.27]
- 105339480: dual specificity mitogen-activated protein kinase kinase 1 isoform X1 [K04368; EC 2.7.12.2]
- 105334418: mitogen-activated protein kinase 1 [K04371; EC 2.7.11.24]
- 105337016: cyclic AMP-dependent transcription factor ATF-3 [K04379]
- 105349020: fos-related antigen 1 [K04379]
- 105317564: rho-related protein racD [K04392]
- 105317565: rho-related protein racD [K04392]
- 105321031: ras-related C3 botulinum toxin substrate 1 [K04392]
- 105322710: rac-like GTP-binding protein ARAC7 [K04392]
- 105328475: cdc42 homolog [K04392]
- 105328476: rac-like GTP-binding protein 2 [K04392]
- 105328483: cdc42 homolog [K04392]
- 105333108: cdc42 homolog [K04392]
- 105344224: ras-related C3 botulinum toxin substrate 2 isoform X2 [K04392]
- 117684397: ras-related C3 botulinum toxin substrate 1-like [K04392]
- 117689129: rho-related protein racD-like [K04392]
- 117689131: rho-related protein racD-like [K04392]
- 105318843: caspase-3 isoform X1 [K04398; EC 3.4.22.61]
- 105332613: caspase-3 isoform X3 [K04398; EC 3.4.22.61]
- 105340890: caspase-8 [K04398; EC 3.4.22.61]
- 105346084: caspase-8 [K04398; EC 3.4.22.61]
- 117691806: caspase-3-like isoform X1 [K04398; EC 3.4.22.61]
- 117691813: caspase-3-like isoform X1 [K04398; EC 3.4.22.61]
- 105348086: TAK1-binding protein 1 [K04403]
- 105343186: TAK1-binding protein 2 [K04404]
- 105332318: mitogen-activated protein kinase kinase kinase 7 isoform X1 [K04427; EC 2.7.11.25]
- 105345787: dual specificity mitogen-activated protein kinase kinase 4 isoform X1 [K04430; EC 2.7.12.2]
- 105339236: dual specificity mitogen-activated protein kinase kinase 7 isoform X1 [K04431; EC 2.7.12.2]
- 105325568: dual specificity mitogen-activated protein kinase kinase 6 isoform X1 [K04433; EC 2.7.12.2]
- 105338795: stress-activated protein kinase JNK isoform X1 [K04440; EC 2.7.11.24]
- 105347124: mitogen-activated protein kinase 14A-like [K04441; EC 2.7.11.24]
- 105341654: transcription factor AP-1 [K04448]
- 105336892: serine/threonine-protein kinase akt-2 [K04456; EC 2.7.11.1]
- 117689388: RAC-alpha serine/threonine-protein kinase-like isoform X1 [K04456; EC 2.7.11.1]
- 105343370: inhibitor of nuclear factor kappa-B kinase subunit alpha-like [K04467; EC 2.7.11.10]
- 105343371: inhibitor of nuclear factor kappa-B kinase subunit alpha [K04467; EC 2.7.11.10]
- 105323406: myeloid differentiation primary response protein MyD88 [K04729]
- 105347306: myeloid differentiation primary response protein MyD88-like [K04729]
- 105339419: serine/threonine-protein kinase pakF [K04730; EC 2.7.11.1]
- 105329202: interleukin-1 receptor-associated kinase 4 [K04733; EC 2.7.11.1]
- 105319273: putative ankyrin repeat protein RF_0381 isoform X1 [K04734]
- 105319824: NF-kappa-B inhibitor alpha-like [K04734]
- 105319044: putative transcription factor p65 homolog [K04735]
- 105331921: toll-like receptor 3 [K05401]
- 105318588: serine/threonine-protein kinase TBK1 isoform X1 [K05410; EC 2.7.11.10]
- 105318591: serine/threonine-protein kinase TBK1 [K05410; EC 2.7.11.10]
- 105333842: serine/threonine-protein kinase TBK1 [K05410; EC 2.7.11.10]
- 105347601: inhibitor of nuclear factor kappa-B kinase subunit epsilon isoform X1 [K05410; EC 2.7.11.10]
- 117692251: toll-like receptor 4 [K10159]
- 105324673: toll-like receptor 4 [K10160]
- 105324721: toll-like receptor 4 [K10160]
- 105336099: toll-like receptor 4 [K10160]
- 117681451: toll-like receptor 4 [K10160]
- 117681463: toll-like receptor 4 isoform X1 [K10160]
- 117683974: toll-like receptor 4 [K10160]
- 105340210: toll-like receptor 13 [K10169]
